PHC2: predicted functional interactions
Reactome functional interaction network. Organism: Homo sapiens.

PHC2 has a predicted functional interaction (classifier score) with BCOR (0.89), EED (0.92), HDAC7 (0.90), KDM2B (0.90), PCGF6 (0.92), SCML2 (0.92), SFMBT1 (0.89).